Photosynthesis > photophosphorylation > chlororespiration > NADH dehydrogenase-like (NDH) complex > assembly and maintenance > assembly factor (CRR9)
Manihot esculenta, MapMan bin assignment (MapMan store resource 540)

Identifier: 1.1.8.1.6.10
Parent bin: Photosynthesis > photophosphorylation > chlororespiration > NADH dehydrogenase-like (NDH) complex > assembly and maintenance

Genes assigned to this bin (1):
- LOC110604061 (uncharacterized LOC110604061)
